Isopentenyl diphosphate biosynthesis via DXP pathway in Vibrio sinensis

Class: Isoprenoid biosynthesis. Proteins placed by automatic annotation (unreviewed entries).

Sub-pathway: isopentenyl diphosphate from 1-deoxy-D-xylulose 5-phosphate
Step 1 of 6: 1-deoxy-D-xylulose-5-phosphate reductoisomerase (EC 1.1.1.267). Genes: dxr (DZ860_10165, A0A3A6QKN9)
  2-C-methyl-D-erythritol 4-phosphate + NADP(+) = 1-deoxy-D-xylulose 5-phosphate + NADPH + H(+) [RHEA:13717]
Step 2 of 6: 2-C-methyl-D-erythritol 4-phosphate cytidylyltransferase (EC 2.7.7.60). Genes: ispD (DZ860_18460, A0A3A6QY41)
  2-C-methyl-D-erythritol 4-phosphate + CTP + H(+) = 4-CDP-2-C-methyl-D-erythritol + diphosphate [RHEA:13429]
Step 3 of 6: 4-(cytidine 5'-diphospho)-2-C-methyl-D-erythritol kinase (EC 2.7.1.148). Genes: ispE (DZ860_09590, A0A3A6QGP2)
  4-CDP-2-C-methyl-D-erythritol + ATP = 4-CDP-2-C-methyl-D-erythritol 2-phosphate + ADP + H(+) [RHEA:18437]
Step 4 of 6: 2-C-methyl-D-erythritol 2,4-cyclodiphosphate synthase (EC 4.6.1.12). Genes: ispF (DZ860_18455, A0A3A6Q8B8)
  4-CDP-2-C-methyl-D-erythritol 2-phosphate = 2-C-methyl-D-erythritol 2,4-cyclic diphosphate + CMP [RHEA:23864]
Step 5 of 6: (E)-4-hydroxy-3-methylbut-2-enyl-diphosphate synthase (flavodoxin) (EC 1.17.7.3). Genes: ispG (DZ860_04050, A0A3A6RB38)
  (2E)-4-hydroxy-3-methylbut-2-enyl diphosphate + oxidized [flavodoxin] + H2O + 2 H(+) = 2-C-methyl-D-erythritol 2,4-cyclic diphosphate + reduced [flavodoxin] [RHEA:43604]
Step 6 of 6: 4-hydroxy-3-methylbut-2-enyl diphosphate reductase (EC 1.17.7.4). Genes: ispH (DZ860_12780, A0A3A6QQ32)
  dimethylallyl diphosphate + 2 oxidized [2Fe-2S]-[ferredoxin] + H2O = (2E)-4-hydroxy-3-methylbut-2-enyl diphosphate + 2 reduced [2Fe-2S]-[ferredoxin] + 2 H(+) [RHEA:24825]
  isopentenyl diphosphate + 2 oxidized [2Fe-2S]-[ferredoxin] + H2O = (2E)-4-hydroxy-3-methylbut-2-enyl diphosphate + 2 reduced [2Fe-2S]-[ferredoxin] + 2 H(+) [RHEA:24488]
